Pathway: Biosynthesis of unsaturated fatty acids - Mycobacterium vicinigordonae
KEGG pathway mgor01040
Organism: Mycobacterium vicinigordonae (Prokaryotes > Bacteria > Actinomycetota > Mycobacterium)
Projected from a reference pathway through KEGG orthologs, so not all of it need apply to this organism.
Class: Metabolism > Lipid metabolism

Reactions:
- (6Z,9Z,12Z,15Z,18Z,21Z)-Tetracosahexaenoyl-CoA => (2E,6Z,9Z,12Z,15Z,18Z,21Z)-Tetracosaheptaenoyl-CoA. (6Z,9Z,12Z,15Z,18Z,21Z)-Tetracosahexaenoyl-CoA + Oxygen <=> (2E,6Z,9Z,12Z,15Z,18Z,21Z)-Tetracosaheptaenoyl-CoA + Hydrogen peroxide (R07934, EC 1.3.3.6). Catalysed by acyl-CoA oxidase: H0P51_18255.
- (6Z,9Z,12Z,15Z,18Z)-Tetracosapentaenoyl-CoA => (2E,6Z,9Z,12Z,15Z,18Z)-Tetracosahexaenoyl-CoA. (6Z,9Z,12Z,15Z,18Z)-Tetracosapentaenoyl-CoA + Oxygen <=> (2E,6Z,9Z,12Z,15Z,18Z)-Tetracosahexaenoyl-CoA + Hydrogen peroxide (R07950, EC 1.3.3.6). Catalysed by acyl-CoA oxidase: H0P51_18255.
- Palmitoyl-CoA => Hexadecanoic acid. Palmitoyl-CoA + H2O <=> CoA + Hexadecanoic acid (R01274, EC 3.1.2.20). Catalysed by acyl-CoA thioesterase II: H0P51_08625, tesB (H0P51_11500), H0P51_13070, H0P51_15985, H0P51_21920.
- Octadecanoyl-[acyl-carrier protein] => Oleoyl-[acyl-carrier protein]. Octadecanoyl-[acyl-carrier protein] + 2 Reduced ferredoxin + Oxygen + 2 H+ <=> Oleoyl-[acyl-carrier protein] + 2 Oxidized ferredoxin + 2 H2O (R03370, EC 1.14.19.2). Catalysed by acyl-[acyl-carrier protein] desaturase: H0P51_18720, H0P51_24810; acyl-[acyl-carrier protein] desaturase: H0P51_22295.
- Links Stearoyl-CoA and Oleoyl-CoA. Stearoyl-CoA + NADPH + H+ + Oxygen <=> Oleoyl-CoA + NADP+ + 2 H2O (R12048, EC 1.14.19.-). Catalysed by NADPH-dependent stearoyl-CoA 9-desaturase: H0P51_01755, H0P51_06505, H0P51_18145, H0P51_20220, H0P51_23645; stearoyl-CoA 9-desaturase NADPH oxidoreductase: H0P51_01750, H0P51_06500, H0P51_20225, H0P51_23650.
